Organism: Vibrio brasiliensis LMG 20546. Proteins placed by automatic annotation (unreviewed entries).

Sub-pathway: 2-hydroxy-3-oxobutyl phosphate from D-ribulose 5-phosphate
Step 1 of 1: 3,4-dihydroxy-2-butanone-4-phosphate synthase (EC 4.1.99.12). Genes: ribB (VIBR0546_05783, E8LQB6), ribB (VIBR0546_06717, E8LXD1)
  D-ribulose 5-phosphate = (2S)-2-hydroxy-3-oxobutyl phosphate + formate + H(+) [RHEA:18457]

Sub-pathway: 5-amino-6-(D-ribitylamino)uracil from GTP
Step 1 of 4: GTP cyclohydrolase II (EC 3.5.4.25). Genes: ribA (VIBR0546_15286, E8LS70)
  GTP + 4 H2O = 2,5-diamino-6-hydroxy-4-(5-phosphoribosylamino)-pyrimidine + formate + 2 phosphate + 3 H(+) [RHEA:23704]
Step 2 of 4: diaminohydroxyphosphoribosylaminopyrimidine deaminase (EC 3.5.4.26); 5-amino-6-(5-phosphoribosylamino)uracil reductase (EC 1.1.1.193). Genes: VIBR0546_05773 (E8LQB4)
  2,5-diamino-6-hydroxy-4-(5-phosphoribosylamino)-pyrimidine + H2O + H(+) = 5-amino-6-(5-phospho-D-ribosylamino)uracil + NH4(+) [RHEA:21868]
  5-amino-6-(5-phospho-D-ribitylamino)uracil + NADP(+) = 5-amino-6-(5-phospho-D-ribosylamino)uracil + NADPH + H(+) [RHEA:17845]

Sub-pathway: riboflavin from 2-hydroxy-3-oxobutyl phosphate and 5-amino-6-(D-ribitylamino)uracil
Step 1 of 2: 6,7-dimethyl-8-ribityllumazine synthase (EC 2.5.1.78). Genes: ribH (VIBR0546_05788, E8LQB7)
  (2S)-2-hydroxy-3-oxobutyl phosphate + 5-amino-6-(D-ribitylamino)uracil = 6,7-dimethyl-8-(1-D-ribityl)lumazine + phosphate + 2 H2O + H(+) [RHEA:26152]

Pathway: riboflavin biosynthesis (cofactor biosynthesis) in Vibrio brasiliensis LMG 20546.
